XMP biosynthesis via de novo pathway in Martinezella leucaenae

Class: Purine metabolism. Proteins placed by automatic annotation (unreviewed entries).

Sub-pathway: XMP from IMP
Step 1 of 1: IMP dehydrogenase (EC 1.1.1.205). Genes: guaB (GGE60_002744, A0A7W6ZTT8)
  IMP + NAD(+) + H2O = XMP + NADH + H(+) [RHEA:11708]
